# RNA biosynthesis > RNA polymerase II-dependent transcription > transcription initiation > TATA box-binding protein (TBP) regulation > NC2 regulator heterodimer > component beta

Organism: Arabidopsis thaliana
Source: MapMan bin assignment (MapMan store resource 532)

Genes assigned to this bin (2):
- NF-YB12 (nuclear factor Y, subunit B12)
- NF-YB13 (nuclear factor Y, subunit B13)

Identifier: 15.3.3.6.1.2
Parent bin: RNA biosynthesis > RNA polymerase II-dependent transcription > transcription initiation > TATA box-binding protein (TBP) regulation > NC2 regulator heterodimer
